Organism: Acer truncatum
Source: MapMan bin assignment (PLAZA 5.0)

Genes assigned to this bin (2):
- Atru.chr13.1969
- Atru.chr9.987

MapMan bin: Multi-process regulation > TOR (Target Of Rapamycin) signalling > TOR kinase substrates > S6K-dependent protein translation regulator (MRF)
Identifier: 27.10.2.2
Parent bin: Multi-process regulation > TOR (Target Of Rapamycin) signalling > TOR kinase substrates
